# Glyma.20G160200 targets

Organism: Glycine max
Source: PlantRegMap
Method: promoter scan with the factor's binding motif, no further support

Genes with the motif in their promoter (878):
Glyma.15G267000 Glyma.19G214900 Glyma.06G234000 Glyma.09G281100 Glyma.08G343800 Glyma.09G094100 Glyma.05G018700 Glyma.04G061100 Glyma.04G009800 Glyma.11G112500 Glyma.09G232400 Glyma.03G142800 Glyma.11G146600 Glyma.10G023700 Glyma.13G298100 Glyma.01G090600 Glyma.18G249800 Glyma.03G107400 Glyma.02G194300 Glyma.19G173700 Glyma.14G104000 Glyma.13G188500 Glyma.02G293100 Glyma.12G154400 Glyma.05G139500
Glyma.U001700 Glyma.08G076300 Glyma.14G160500 Glyma.06G265800 Glyma.04G189100 Glyma.06G164200 Glyma.06G011300 Glyma.12G109900 Glyma.18G251900 Glyma.05G014900 Glyma.03G181900 Glyma.09G021000 Glyma.18G151800 Glyma.13G265400 Glyma.14G106100 Glyma.04G042800 Glyma.19G037500 Glyma.U028100 Glyma.20G030300 Glyma.04G137600 Glyma.12G094700 Glyma.10G254900 Glyma.01G007800 Glyma.18G184700 Glyma.08G078600
Glyma.11G025000 Glyma.17G006400 Glyma.04G058100 Glyma.07G128400 Glyma.15G078000 Glyma.16G192000 Glyma.05G157200 Glyma.13G128800 Glyma.08G066900 Glyma.01G157100 Glyma.13G215600 Glyma.02G132100 Glyma.01G191000 Glyma.19G143400 Glyma.06G063200 Glyma.11G172800 Glyma.15G064000 Glyma.09G244600 Glyma.09G125600 Glyma.04G220700 Glyma.16G017200 Glyma.06G301200 Glyma.17G200500 Glyma.09G274600 Glyma.18G009500
Glyma.18G254300 Glyma.02G296100 Glyma.15G053600 Glyma.19G236000 Glyma.18G148500 Glyma.16G107600 Glyma.16G028700 Glyma.20G193200 Glyma.08G296900 Glyma.13G234100 Glyma.12G019200 Glyma.08G323000 Glyma.09G042100 Glyma.08G065800 Glyma.19G043600 Glyma.07G241400 Glyma.15G078900 Glyma.11G164500 Glyma.16G085300 Glyma.20G116600 Glyma.10G121000 Glyma.04G219800 Glyma.10G259100 Glyma.15G007700 Glyma.03G230500
Glyma.08G004200 Glyma.16G034300 Glyma.11G203400 Glyma.14G042500 Glyma.01G009500 Glyma.10G150400 Glyma.14G199300 Glyma.08G310200 Glyma.13G238500 Glyma.06G110200 Glyma.08G100100 Glyma.17G073100 Glyma.05G013700 Glyma.08G055300 Glyma.02G252900 Glyma.17G035100 Glyma.01G001200 Glyma.04G134400 Glyma.11G243900 Glyma.11G204500 Glyma.15G267100 Glyma.01G179100 Glyma.03G022500 Glyma.08G317600 Glyma.15G241100
Glyma.14G125900 Glyma.13G175200 Glyma.14G146000 Glyma.17G236800 Glyma.01G126000 Glyma.10G047300 Glyma.10G243300 Glyma.05G241200 Glyma.01G121400 Glyma.17G137200 Glyma.04G141700 Glyma.01G208900 Glyma.03G067600 Glyma.07G174300 Glyma.19G153800 Glyma.09G115200 Glyma.15G150800 Glyma.20G208200 Glyma.02G151200 Glyma.20G101800 Glyma.12G157500 Glyma.17G215500 Glyma.08G166400 Glyma.18G015000 Glyma.10G298500
Glyma.05G085900 Glyma.10G015100 Glyma.07G011200 Glyma.08G311200 Glyma.14G002300 Glyma.05G121600 Glyma.06G133000 Glyma.15G030400 Glyma.09G105200 Glyma.04G193100 Glyma.11G126100 Glyma.01G237100 Glyma.12G222400 Glyma.13G198900 Glyma.08G053400 Glyma.13G163100 Glyma.09G146900 Glyma.12G194400 Glyma.15G112400 Glyma.13G094500 Glyma.01G193200 Glyma.09G003800 Glyma.01G160800 Glyma.08G051700 Glyma.19G202700
Glyma.13G208200 Glyma.03G201400 Glyma.09G231800 Glyma.08G163600 Glyma.14G125100 Glyma.02G281000 Glyma.17G198100 Glyma.11G219500 Glyma.13G282200 Glyma.11G205000 Glyma.03G136500 Glyma.11G253800 Glyma.17G177500 Glyma.20G182600 Glyma.12G045600 Glyma.06G310500 Glyma.01G087200 Glyma.10G159800 Glyma.18G144600 Glyma.06G126700 Glyma.08G269000 Glyma.04G086800 Glyma.01G237200 Glyma.09G180600 Glyma.20G240900
Glyma.03G264600 Glyma.09G037500 Glyma.10G259700 Glyma.17G073300 Glyma.19G241600 Glyma.10G260900 Glyma.07G150400 Glyma.01G055800 Glyma.09G034600 Glyma.20G140000 Glyma.03G206700 Glyma.19G155900 Glyma.13G191500 Glyma.02G099100 Glyma.18G151500 Glyma.09G204800 Glyma.15G205100 Glyma.12G196100 Glyma.09G133100 Glyma.14G062300 Glyma.18G168700 Glyma.03G128500 Glyma.01G067200 Glyma.13G234200 Glyma.13G207800
Glyma.02G286100 Glyma.10G230300 Glyma.09G040800 Glyma.06G316100 Glyma.13G112500 Glyma.05G177900 Glyma.08G356100 Glyma.05G062900 Glyma.07G144800 Glyma.03G250300 Glyma.07G262200 Glyma.03G257600 Glyma.13G239300 Glyma.06G033600 Glyma.11G187800 Glyma.14G118700 Glyma.01G012500 Glyma.17G091600 Glyma.20G070800 Glyma.02G189300 Glyma.20G123900 Glyma.17G234800 Glyma.14G039800 Glyma.11G125000 Glyma.06G160700
Glyma.16G092400 Glyma.04G155200 Glyma.11G246100 Glyma.07G042100 Glyma.14G036400 Glyma.09G140500 Glyma.01G103800 Glyma.09G007000 Glyma.06G145200 Glyma.19G176300 Glyma.05G179500 Glyma.19G039400 Glyma.13G360200 Glyma.03G094700 Glyma.18G042400 Glyma.17G147600 Glyma.06G279200 Glyma.01G060000 Glyma.01G093100 Glyma.01G036200 Glyma.16G005700 Glyma.01G225000 Glyma.05G032900 Glyma.19G156900 Glyma.03G180500
Glyma.09G179600 Glyma.20G013600 Glyma.08G159600 Glyma.05G211600 Glyma.06G164100 Glyma.15G139700 Glyma.15G234900 Glyma.10G141200 Glyma.02G053600 Glyma.10G278300 Glyma.11G065300 Glyma.07G143700 Glyma.13G042700 Glyma.17G015400 Glyma.07G152700 Glyma.13G149400 Glyma.10G047400 Glyma.20G094400 Glyma.01G176000 Glyma.20G195400 Glyma.03G049700 Glyma.14G111500 Glyma.03G252700 Glyma.17G134400 Glyma.15G019400
Glyma.05G209200 Glyma.08G357800 Glyma.12G028200 Glyma.20G200400 Glyma.18G211000 Glyma.08G095600 Glyma.11G107100 Glyma.07G198600 Glyma.07G062100 Glyma.15G048900 Glyma.19G038700 Glyma.09G107600 Glyma.12G154300 Glyma.10G041800 Glyma.13G355100 Glyma.06G119000 Glyma.04G108400 Glyma.19G114200 Glyma.19G141100 Glyma.12G054900 Glyma.16G032800 Glyma.07G112200 Glyma.02G174700 Glyma.18G068600 Glyma.16G108600
Glyma.01G164500 Glyma.04G040800 Glyma.08G011200 Glyma.13G266600 Glyma.07G122600 Glyma.12G114800 Glyma.19G178400 Glyma.06G280900 Glyma.12G123600 Glyma.02G060100 Glyma.14G087100 Glyma.07G159100 Glyma.20G166800 Glyma.15G059800 Glyma.19G077700 Glyma.14G150700 Glyma.20G034900 Glyma.06G008400 Glyma.02G267900 Glyma.12G009600 Glyma.08G192100 Glyma.14G061400 Glyma.19G066800 Glyma.12G007900 Glyma.17G182100
Glyma.05G014600 Glyma.15G073900 Glyma.18G249700 Glyma.U011500 Glyma.14G159500 Glyma.10G110100 Glyma.19G123300 Glyma.05G230200 Glyma.13G107100 Glyma.02G014400 Glyma.18G270700 Glyma.06G231900 Glyma.20G134500 Glyma.19G133000 Glyma.05G144900 Glyma.06G255600 Glyma.07G229300 Glyma.10G065000 Glyma.03G154000 Glyma.13G302500 Glyma.07G042900 Glyma.U002800 Glyma.12G044900 Glyma.08G293800 Glyma.11G018100
Glyma.19G110800 Glyma.16G177900 Glyma.18G269700 Glyma.05G154900 Glyma.08G003800 Glyma.05G175500 Glyma.02G107500 Glyma.09G064700 Glyma.11G014300 Glyma.03G249200 Glyma.02G124100 Glyma.02G132700 Glyma.02G255800 Glyma.17G005600 Glyma.11G086500 Glyma.09G033400 Glyma.15G210700 Glyma.19G064300 Glyma.08G112800 Glyma.19G036500 Glyma.05G115000 Glyma.09G257400 Glyma.17G153700 Glyma.09G140100 Glyma.15G142500
Glyma.14G001100 Glyma.08G154100 Glyma.03G118700 Glyma.05G245200 Glyma.15G079100 Glyma.15G075300 Glyma.16G155900 Glyma.04G008800 Glyma.02G128800 Glyma.18G105700 Glyma.20G182500 Glyma.20G217900 Glyma.18G263100 Glyma.19G216600 Glyma.04G118700 Glyma.12G147400 Glyma.19G088700 Glyma.09G116300 Glyma.15G154500 Glyma.02G004500 Glyma.01G216200 Glyma.14G205900 Glyma.13G264000 Glyma.08G209800 Glyma.05G018200
Glyma.13G241200 Glyma.02G224100 Glyma.05G086300 Glyma.18G289800 Glyma.19G087400 Glyma.10G168500 Glyma.08G073200 Glyma.20G090200 Glyma.08G000200 Glyma.16G055600 Glyma.17G235600 Glyma.04G213300 Glyma.01G103900 Glyma.U037100 Glyma.14G069900 Glyma.05G162800 Glyma.01G173900 Glyma.12G166600 Glyma.17G078000 Glyma.10G054900 Glyma.20G175200 Glyma.05G122600 Glyma.20G027600 Glyma.06G045800 Glyma.17G200300
Glyma.15G276100 Glyma.12G205100 Glyma.13G026300 Glyma.10G295000 Glyma.04G122100 Glyma.13G282400 Glyma.12G122200 Glyma.04G042900 Glyma.06G262400 Glyma.19G215600 Glyma.14G120800 Glyma.14G114200 Glyma.13G027700 Glyma.08G234900 Glyma.16G211700 Glyma.11G124400 Glyma.09G124000 Glyma.20G195800 Glyma.15G134100 Glyma.07G077900 Glyma.17G109300 Glyma.02G086800 Glyma.14G172600 Glyma.07G105700 Glyma.11G189000
Glyma.08G304500 Glyma.10G260400 Glyma.01G161300 Glyma.18G203200 Glyma.08G340300 Glyma.15G010900 Glyma.19G135000 Glyma.19G042700 Glyma.14G029600 Glyma.07G109300 Glyma.16G083300 Glyma.20G122200 Glyma.14G213300 Glyma.09G092400 Glyma.06G291300 Glyma.09G034700 Glyma.18G161300 Glyma.13G258100 Glyma.18G144500 Glyma.16G075900 Glyma.09G114300 Glyma.08G140300 Glyma.13G233900 Glyma.12G021200 Glyma.18G202600
Glyma.08G216400 Glyma.17G066900 Glyma.06G065200 Glyma.15G182200 Glyma.U017200 Glyma.19G241500 Glyma.10G247600 Glyma.04G022100 Glyma.11G204400 Glyma.03G091200 Glyma.02G105200 Glyma.09G241000 Glyma.15G081900 Glyma.16G178000 Glyma.02G311400 Glyma.11G247400 Glyma.03G093500 Glyma.06G254000 Glyma.18G002700 Glyma.08G356500 Glyma.07G093700 Glyma.17G100100 Glyma.13G244200 Glyma.14G005700 Glyma.19G151400
Glyma.06G253300 Glyma.03G059300 Glyma.07G201400 Glyma.06G006100 Glyma.19G008100 Glyma.02G076800 Glyma.07G141000 Glyma.14G037700 Glyma.03G210300 Glyma.10G145200 Glyma.19G188100 Glyma.13G182400 Glyma.08G065900 Glyma.09G252600 Glyma.18G135900 Glyma.09G255100 Glyma.13G203000 Glyma.18G183800 Glyma.16G143700 Glyma.10G035300 Glyma.15G016800 Glyma.06G027900 Glyma.12G028600 Glyma.20G023200 Glyma.11G140600
Glyma.11G048600 Glyma.11G198100 Glyma.02G279000 Glyma.14G050200 Glyma.15G147500 Glyma.08G000400 Glyma.06G188900 Glyma.20G191200 Glyma.04G101400 Glyma.12G152000 Glyma.10G013500 Glyma.20G142000 Glyma.09G286200 Glyma.19G080500 Glyma.03G133200 Glyma.U005300 Glyma.05G240300 Glyma.09G079300 Glyma.12G117300 Glyma.05G008500 Glyma.05G147400 Glyma.01G070200 Glyma.03G227900 Glyma.13G187300 Glyma.05G214600
Glyma.03G131000 Glyma.14G091700 Glyma.09G213400 Glyma.02G298200 Glyma.12G167600 Glyma.11G183300 Glyma.06G227100 Glyma.11G148800 Glyma.16G177700 Glyma.U041500 Glyma.14G218000 Glyma.18G032100 Glyma.10G281000 Glyma.17G175000 Glyma.17G002000 Glyma.18G177700 Glyma.01G068100 Glyma.12G112900 Glyma.01G090700 Glyma.09G193200 Glyma.08G206100 Glyma.14G060700 Glyma.13G236600 Glyma.01G217900 Glyma.15G025700
Glyma.13G079800 Glyma.04G227600 Glyma.06G264400 Glyma.19G224900 Glyma.19G079100 Glyma.07G003700 Glyma.04G112400 Glyma.20G022400 Glyma.16G046300 Glyma.07G212300 Glyma.07G061700 Glyma.08G039400 Glyma.18G110100 Glyma.17G189500 Glyma.12G140000 Glyma.02G228900 Glyma.05G212000 Glyma.11G084900 Glyma.20G118700 Glyma.03G040800 Glyma.10G188700 Glyma.10G245700 Glyma.03G167000 Glyma.08G259400 Glyma.16G038600
Glyma.17G109000 Glyma.06G213600 Glyma.01G098200 Glyma.19G041000 Glyma.17G050000 Glyma.02G091500 Glyma.U015700 Glyma.08G364100 Glyma.05G102200 Glyma.10G199000 Glyma.14G186100 Glyma.17G064200 Glyma.07G222500 Glyma.15G044100 Glyma.02G072600 Glyma.19G079300 Glyma.12G051400 Glyma.12G053400 Glyma.02G098300 Glyma.13G312300 Glyma.19G122200 Glyma.01G038300 Glyma.02G116500 Glyma.13G273100 Glyma.06G045500
Glyma.20G046500 Glyma.20G031600 Glyma.09G182100 Glyma.05G145800 Glyma.01G034100 Glyma.04G131700 Glyma.05G005700 Glyma.06G066000 Glyma.14G180000 Glyma.11G041000 Glyma.10G259300 Glyma.08G251700 Glyma.01G094700 Glyma.03G074700 Glyma.05G021400 Glyma.18G196600 Glyma.06G306600 Glyma.04G006400 Glyma.17G217700 Glyma.02G024700 Glyma.01G138800 Glyma.09G018000 Glyma.02G036800 Glyma.15G001700 Glyma.04G172000
Glyma.12G103200 Glyma.17G202800 Glyma.04G109300 Glyma.10G277300 Glyma.20G132000 Glyma.17G203500 Glyma.01G195000 Glyma.09G240900 Glyma.17G061300 Glyma.15G115100 Glyma.20G036500 Glyma.12G211000 Glyma.11G091600 Glyma.10G204500 Glyma.09G182600 Glyma.14G223800 Glyma.10G179300 Glyma.05G045600 Glyma.11G225200 Glyma.17G247400 Glyma.06G112600 Glyma.13G273500 Glyma.06G103100 Glyma.07G005200 Glyma.09G270100
Glyma.03G055600 Glyma.04G230400 Glyma.04G205000 Glyma.16G102100 Glyma.17G081300 Glyma.01G181400 Glyma.14G196700 Glyma.06G069700 Glyma.18G037600 Glyma.02G255100 Glyma.10G033000 Glyma.09G105300 Glyma.12G226300 Glyma.03G046300 Glyma.16G020200 Glyma.09G277900 Glyma.01G223500 Glyma.15G214300 Glyma.13G252100 Glyma.13G363600 Glyma.12G062000 Glyma.06G212300 Glyma.08G357900 Glyma.02G250700 Glyma.09G223800
Glyma.04G033100 Glyma.04G043400 Glyma.11G239800 Glyma.20G076000 Glyma.15G150700 Glyma.09G207900 Glyma.01G000900 Glyma.12G176100 Glyma.06G232000 Glyma.16G133700 Glyma.13G323800 Glyma.03G220300 Glyma.10G070600 Glyma.19G066100 Glyma.16G195600 Glyma.15G015900 Glyma.02G075800 Glyma.11G194600 Glyma.06G115600 Glyma.16G010400 Glyma.11G116000 Glyma.01G145500 Glyma.16G130600 Glyma.14G085100 Glyma.15G262900
Glyma.18G109300 Glyma.06G028800 Glyma.09G251800 Glyma.06G017400 Glyma.19G172000 Glyma.10G149500 Glyma.04G095700 Glyma.13G155000 Glyma.09G131200 Glyma.18G172200 Glyma.14G139900 Glyma.01G047400 Glyma.15G158400 Glyma.06G310400 Glyma.16G088900 Glyma.02G066300 Glyma.08G300800 Glyma.17G056400 Glyma.02G307100 Glyma.15G068200 Glyma.14G021200 Glyma.12G135100 Glyma.09G266000 Glyma.11G120500 Glyma.15G054100
Glyma.03G031100 Glyma.11G095100 Glyma.18G025700 Glyma.16G108500 Glyma.08G173600 Glyma.19G197700 Glyma.06G025200 Glyma.20G117900 Glyma.07G239100 Glyma.11G167200 Glyma.04G025100 Glyma.08G358000 Glyma.13G305300 Glyma.01G215600 Glyma.13G200700 Glyma.18G187600 Glyma.05G220300 Glyma.12G199700 Glyma.08G099700 Glyma.05G159800 Glyma.07G135700 Glyma.06G256600 Glyma.03G202000 Glyma.16G181300 Glyma.02G269200
Glyma.11G109500 Glyma.16G178200 Glyma.15G264400 Glyma.06G087000 Glyma.17G229700 Glyma.20G194500 Glyma.08G244200 Glyma.10G176400 Glyma.06G033000 Glyma.05G246900 Glyma.01G025100 Glyma.02G194900 Glyma.04G253400 Glyma.01G156000 Glyma.08G205700 Glyma.02G205300 Glyma.06G085300 Glyma.17G051100 Glyma.08G125000 Glyma.15G091700 Glyma.04G134900 Glyma.12G082500 Glyma.19G121200 Glyma.10G146900 Glyma.14G182800
Glyma.06G089700 Glyma.10G122900 Glyma.11G224300 Glyma.03G050200 Glyma.10G099300 Glyma.17G045700 Glyma.09G033300 Glyma.14G093500 Glyma.08G302400 Glyma.17G202900 Glyma.01G226200 Glyma.01G195600 Glyma.06G151400 Glyma.13G301100 Glyma.12G004100 Glyma.04G186500 Glyma.18G131600 Glyma.09G140900 Glyma.01G031800 Glyma.06G189100 Glyma.08G153500 Glyma.18G157600 Glyma.12G111600 Glyma.18G143500 Glyma.04G204600
Glyma.08G316000 Glyma.06G102000 Glyma.14G077800 Glyma.08G231600 Glyma.07G163000 Glyma.11G083100 Glyma.10G015400 Glyma.07G258800 Glyma.03G174400 Glyma.19G245800 Glyma.10G089200 Glyma.12G227200 Glyma.18G156300 Glyma.14G142500 Glyma.12G207800 Glyma.15G198400 Glyma.18G104100 Glyma.08G118900 Glyma.16G107500 Glyma.18G162000 Glyma.18G156000 Glyma.10G294400 Glyma.13G131800 Glyma.19G117900 Glyma.06G006200
Glyma.14G144800 Glyma.11G179700 Glyma.12G209600
